Organism: Brassica rapa
Source: PlantRegMap (part 2 of 3)

Genes with the motif in their promoter, continued:
LOC103843455, LOC103843471, LOC103843480, LOC103843494, LOC103843513, LOC103843517, LOC103843535, LOC103843536, LOC103843553, LOC103843557, LOC103843579, LOC103843580, LOC103843581, LOC103843583, LOC103843584, LOC103843599, LOC103843616, LOC103843634, LOC103843652, LOC103843653, LOC103843654, LOC103843663, LOC103843669, LOC103843678, LOC103843685,
LOC103843687, LOC103843703, LOC103843710, LOC103843723, LOC103843729, LOC103843735, LOC103843736, LOC103843745, LOC103843746, LOC103843748, LOC103843767, LOC103843777, LOC103843778, LOC103843799, LOC103843820, LOC103843821, LOC103843823, LOC103843836, LOC103843844, LOC103843871, LOC103843873, LOC103843875, LOC103843879, LOC103843886, LOC103843888,
LOC103843899, LOC103843950, LOC103843954, LOC103843968, LOC103843969, LOC103843992, LOC103843993, LOC103843996, LOC103844018, LOC103844032, LOC103844041, LOC103844071, LOC103844074, LOC103844076, LOC103844081, LOC103844083, LOC103844086, LOC103844094, LOC103844095, LOC103844101, LOC103844107, LOC103844116, LOC103844127, LOC103844134, LOC103844172,
LOC103844182, LOC103844187, LOC103844189, LOC103844190, LOC103844211, LOC103844216, LOC103844225, LOC103844231, LOC103844245, LOC103844273, LOC103844283, LOC103844292, LOC103844300, LOC103844310, LOC103844315, LOC103844318, LOC103844328, LOC103844333, LOC103844335, LOC103844340, LOC103844349, LOC103844353, LOC103844354, LOC103844357, LOC103844358,
LOC103844391, LOC103844400, LOC103844401, LOC103844403, LOC103844489, LOC103844497, LOC103844508, LOC103844512, LOC103844514, LOC103844532, LOC103844538, LOC103844555, LOC103844568, LOC103844590, LOC103844609, LOC103844616, LOC103844654, LOC103844672, LOC103844685, LOC103844690, LOC103844712, LOC103844725, LOC103844731, LOC103844736, LOC103844744,
LOC103844745, LOC103844762, LOC103844779, LOC103844780, LOC103844786, LOC103844790, LOC103844817, LOC103844819, LOC103844832, LOC103844842, LOC103844863, LOC103844864, LOC103844882, LOC103844897, LOC103844920, LOC103844934, LOC103844949, LOC103844969, LOC103844971, LOC103844980, LOC103844982, LOC103844985, LOC103844995, LOC103845000, LOC103845008,
LOC103845023, LOC103845025, LOC103845026, LOC103845033, LOC103845038, LOC103845048, LOC103845076, LOC103845087, LOC103845104, LOC103845105, LOC103845111, LOC103845116, LOC103845118, LOC103845125, LOC103845131, LOC103845135, LOC103845137, LOC103845162, LOC103845176, LOC103845184, LOC103845198, LOC103845209, LOC103845217, LOC103845223, LOC103845237,
LOC103845239, LOC103845242, LOC103845243, LOC103845247, LOC103845268, LOC103845269, LOC103845273, LOC103845286, LOC103845289, LOC103845290, LOC103845295, LOC103845304, LOC103845314, LOC103845321, LOC103845326, LOC103845339, LOC103845350, LOC103845355, LOC103845358, LOC103845366, LOC103845368, LOC103845385, LOC103845390, LOC103845397, LOC103845409,
LOC103845421, LOC103845437, LOC103845439, LOC103845440, LOC103845447, LOC103845450, LOC103845451, LOC103845459, LOC103845476, LOC103845480, LOC103845495, LOC103845511, LOC103845515, LOC103845526, LOC103845527, LOC103845534, LOC103845536, LOC103845549, LOC103845563, LOC103845578, LOC103845590, LOC103845595, LOC103845605, LOC103845608, LOC103845613,
LOC103845614, LOC103845626, LOC103845627, LOC103845645, LOC103845687, LOC103845699, LOC103845709, LOC103845712, LOC103845721, LOC103845723, LOC103845735, LOC103845744, LOC103845746, LOC103845762, LOC103845764, LOC103845769, LOC103845799, LOC103845800, LOC103845812, LOC103845815, LOC103845829, LOC103845849, LOC103845865, LOC103845869, LOC103845885,
LOC103845887, LOC103845890, LOC103845903, LOC103845915, LOC103845936, LOC103845957, LOC103845972, LOC103845973, LOC103845975, LOC103845990, LOC103845999, LOC103846011, LOC103846026, LOC103846034, LOC103846039, LOC103846069, LOC103846075, LOC103846076, LOC103846100, LOC103846108, LOC103846115, LOC103846117, LOC103846119, LOC103846139, LOC103846150,
LOC103846167, LOC103846176, LOC103846204, LOC103846214, LOC103846220, LOC103846235, LOC103846251, LOC103846255, LOC103846262, LOC103846275, LOC103846282, LOC103846288, LOC103846303, LOC103846311, LOC103846312, LOC103846321, LOC103846332, LOC103846348, LOC103846349, LOC103846351, LOC103846354, LOC103846386, LOC103846392, LOC103846396, LOC103846399,
LOC103846406, LOC103846407, LOC103846412, LOC103846416, LOC103846421, LOC103846454, LOC103846474, LOC103846482, LOC103846490, LOC103846509, LOC103846510, LOC103846522, LOC103846527, LOC103846529, LOC103846540, LOC103846566, LOC103846583, LOC103846584, LOC103846587, LOC103846601, LOC103846624, LOC103846628, LOC103846644, LOC103846647, LOC103846655,
LOC103846699, LOC103846710, LOC103846712, LOC103846722, LOC103846736, LOC103846739, LOC103846740, LOC103846756, LOC103846757, LOC103846774, LOC103846791, LOC103846799, LOC103846803, LOC103846824, LOC103846830, LOC103846832, LOC103846860, LOC103846863, LOC103846880, LOC103846894, LOC103846931, LOC103846932, LOC103846950, LOC103846957, LOC103847014,
LOC103847015, LOC103847021, LOC103847058, LOC103847061, LOC103847068, LOC103847092, LOC103847113, LOC103847115, LOC103847124, LOC103847128, LOC103847134, LOC103847139, LOC103847140, LOC103847141, LOC103847164, LOC103847179, LOC103847181, LOC103847184, LOC103847187, LOC103847188, LOC103847191, LOC103847196, LOC103847205, LOC103847222, LOC103847237,
LOC103847279, LOC103847280, LOC103847295, LOC103847308, LOC103847318, LOC103847329, LOC103847352, LOC103847358, LOC103847368, LOC103847378, LOC103847381, LOC103847397, LOC103847401, LOC103847411, LOC103847425, LOC103847427, LOC103847429, LOC103847431, LOC103847438, LOC103847448, LOC103847474, LOC103847475, LOC103847477, LOC103847482, LOC103847487,
LOC103847491, LOC103847517, LOC103847526, LOC103847527, LOC103847537, LOC103847545, LOC103847546, LOC103847553, LOC103847569, LOC103847574, LOC103847647, LOC103847659, LOC103847696, LOC103847707, LOC103847723, LOC103847730, LOC103847757, LOC103847786, LOC103847873, LOC103847899, LOC103847939, LOC103847940, LOC103847941, LOC103847988, LOC103847993,
LOC103847994, LOC103847996, LOC103848001, LOC103848006, LOC103848007, LOC103848021, LOC103848044, LOC103848061, LOC103848076, LOC103848077, LOC103848097, LOC103848111, LOC103848117, LOC103848149, LOC103848170, LOC103848171, LOC103848182, LOC103848185, LOC103848186, LOC103848209, LOC103848244, LOC103848262, LOC103848266, LOC103848268, LOC103848269,
LOC103848280, LOC103848283, LOC103848292, LOC103848315, LOC103848347, LOC103848360, LOC103848363, LOC103848365, LOC103848406, LOC103848416, LOC103848427, LOC103848439, LOC103848451, LOC103848464, LOC103848485, LOC103848503, LOC103848515, LOC103848547, LOC103848548, LOC103848556, LOC103848559, LOC103848563, LOC103848574, LOC103848618, LOC103848626,
LOC103848720, LOC103848721, LOC103848732, LOC103848758, LOC103848764, LOC103848771, LOC103848788, LOC103848806, LOC103848812, LOC103848814, LOC103848815, LOC103848816, LOC103848826, LOC103848849, LOC103848854, LOC103848855, LOC103848856, LOC103848867, LOC103848927, LOC103848941, LOC103848947, LOC103848957, LOC103848984, LOC103848995, LOC103848997,
LOC103849000, LOC103849005, LOC103849006, LOC103849023, LOC103849026, LOC103849030, LOC103849052, LOC103849061, LOC103849071, LOC103849083, LOC103849090, LOC103849096, LOC103849102, LOC103849112, LOC103849114, LOC103849115, LOC103849145, LOC103849146, LOC103849168, LOC103849184, LOC103849190, LOC103849194, LOC103849200, LOC103849201, LOC103849213,
LOC103849251, LOC103849252, LOC103849254, LOC103849263, LOC103849266, LOC103849293, LOC103849301, LOC103849334, LOC103849342, LOC103849368, LOC103849373, LOC103849377, LOC103849382, LOC103849404, LOC103849418, LOC103849428, LOC103849439, LOC103849453, LOC103849459, LOC103849460, LOC103849463, LOC103849474, LOC103849477, LOC103849514, LOC103849518,
LOC103849530, LOC103849538, LOC103849551, LOC103849561, LOC103849578, LOC103849640, LOC103849643, LOC103849647, LOC103849656, LOC103849665, LOC103849671, LOC103849718, LOC103849721, LOC103849725, LOC103849739, LOC103849750, LOC103849759, LOC103849764, LOC103849775, LOC103849777, LOC103849785, LOC103849791, LOC103849798, LOC103849836, LOC103849842,
LOC103849864, LOC103849893, LOC103849896, LOC103849918, LOC103849926, LOC103849944, LOC103849961, LOC103849971, LOC103849991, LOC103850014, LOC103850027, LOC103850037, LOC103850041, LOC103850053, LOC103850066, LOC103850071, LOC103850078, LOC103850080, LOC103850081, LOC103850083, LOC103850091, LOC103850096, LOC103850119, LOC103850122, LOC103850147,
LOC103850151, LOC103850161, LOC103850167, LOC103850186, LOC103850195, LOC103850216, LOC103850218, LOC103850238, LOC103850241, LOC103850242, LOC103850245, LOC103850247, LOC103850271, LOC103850272, LOC103850276, LOC103850278, LOC103850308, LOC103850314, LOC103850318, LOC103850320, LOC103850332, LOC103850336, LOC103850344, LOC103850355, LOC103850359,
LOC103850366, LOC103850367, LOC103850377, LOC103850387, LOC103850399, LOC103850409, LOC103850413, LOC103850419, LOC103850433, LOC103850445, LOC103850473, LOC103850494, LOC103850506, LOC103850518, LOC103850532, LOC103850547, LOC103850566, LOC103850604, LOC103850609, LOC103850625, LOC103850633, LOC103850646, LOC103850650, LOC103850666, LOC103850669,
LOC103850670, LOC103850674, LOC103850682, LOC103850691, LOC103850695, LOC103850700, LOC103850709, LOC103850716, LOC103850718, LOC103850736, LOC103850746, LOC103850749, LOC103850753, LOC103850770, LOC103850790, LOC103850805, LOC103850825, LOC103850855, LOC103850873, LOC103850882, LOC103850886, LOC103850901, LOC103850905, LOC103850907, LOC103850937,
LOC103850941, LOC103850949, LOC103850950, LOC103850958, LOC103850966, LOC103850975, LOC103850977, LOC103850980, LOC103851021, LOC103851022, LOC103851025, LOC103851031, LOC103851059, LOC103851068, LOC103851091, LOC103851092, LOC103851094, LOC103851098, LOC103851109, LOC103851117, LOC103851124, LOC103851147, LOC103851155, LOC103851156, LOC103851173,
LOC103851193, LOC103851215, LOC103851221, LOC103851231, LOC103851234, LOC103851244, LOC103851260, LOC103851271, LOC103851275, LOC103851324, LOC103851338, LOC103851343, LOC103851358, LOC103851368, LOC103851369, LOC103851403, LOC103851444, LOC103851451, LOC103851461, LOC103851464, LOC103851468, LOC103851483, LOC103851501, LOC103851516, LOC103851517,
LOC103851532, LOC103851542, LOC103851546, LOC103851560, LOC103851572, LOC103851576, LOC103851593, LOC103851602, LOC103851625, LOC103851626, LOC103851633, LOC103851636, LOC103851648, LOC103851669, LOC103851671, LOC103851680, LOC103851688, LOC103851691, LOC103851707, LOC103851711, LOC103851720, LOC103851730, LOC103851732, LOC103851734, LOC103851735,
LOC103851746, LOC103851750, LOC103851757, LOC103851763, LOC103851767, LOC103851772, LOC103851793, LOC103851817, LOC103851821, LOC103851828, LOC103851830, LOC103851838, LOC103851846, LOC103851878, LOC103851883, LOC103851902, LOC103851906, LOC103851911, LOC103851923, LOC103851924, LOC103851937, LOC103851943, LOC103851954, LOC103851956, LOC103851965,
LOC103851981, LOC103851986, LOC103851993, LOC103851999, LOC103852007, LOC103852018, LOC103852020, LOC103852039, LOC103852042, LOC103852051, LOC103852053, LOC103852064, LOC103852071, LOC103852073, LOC103852103, LOC103852112, LOC103852141, LOC103852148, LOC103852156, LOC103852160, LOC103852176, LOC103852202, LOC103852205, LOC103852209, LOC103852212,
LOC103852216, LOC103852218, LOC103852231, LOC103852232, LOC103852234, LOC103852236, LOC103852240, LOC103852249, LOC103852260, LOC103852290, LOC103852292, LOC103852303, LOC103852319, LOC103852322, LOC103852353, LOC103852361, LOC103852388, LOC103852395, LOC103852407, LOC103852408, LOC103852415, LOC103852419, LOC103852425, LOC103852427, LOC103852470,
LOC103852473, LOC103852475, LOC103852484, LOC103852485, LOC103852489, LOC103852490, LOC103852507, LOC103852524, LOC103852548, LOC103852561, LOC103852562, LOC103852563, LOC103852579, LOC103852585, LOC103852594, LOC103852596, LOC103852604, LOC103852620, LOC103852631, LOC103852653, LOC103852655, LOC103852656, LOC103852668, LOC103852681, LOC103852710,
LOC103852730, LOC103852735, LOC103852746, LOC103852748, LOC103852751, LOC103852752, LOC103852758, LOC103852790, LOC103852796, LOC103852801, LOC103852809, LOC103852810, LOC103852811, LOC103852836, LOC103852845, LOC103852849, LOC103852859, LOC103852862, LOC103852872, LOC103852891, LOC103852892, LOC103852930, LOC103853010, LOC103853011, LOC103853067,
LOC103853077, LOC103853083, LOC103853091, LOC103853094, LOC103853103, LOC103853114, LOC103853130, LOC103853144, LOC103853148, LOC103853154, LOC103853174, LOC103853178, LOC103853179, LOC103853183, LOC103853185, LOC103853208, LOC103853210, LOC103853216, LOC103853219, LOC103853225, LOC103853227, LOC103853236, LOC103853249, LOC103853271, LOC103853285,
LOC103853290, LOC103853304, LOC103853318, LOC103853332, LOC103853350, LOC103853370, LOC103853381, LOC103853390, LOC103853401, LOC103853406, LOC103853456, LOC103853461, LOC103853463, LOC103853490, LOC103853498, LOC103853509, LOC103853511, LOC103853522, LOC103853531, LOC103853535, LOC103853547, LOC103853552, LOC103853555, LOC103853559, LOC103853561,
LOC103853567, LOC103853568, LOC103853570, LOC103853586, LOC103853609, LOC103853619, LOC103853623, LOC103853625, LOC103853647, LOC103853657, LOC103853661, LOC103853667, LOC103853686, LOC103853702, LOC103853721, LOC103853753, LOC103853754, LOC103853756, LOC103853759, LOC103853764, LOC103853786, LOC103853792, LOC103853802, LOC103853807, LOC103853824,
LOC103853833, LOC103853879, LOC103853886, LOC103853899, LOC103853900, LOC103853914, LOC103853920, LOC103853944, LOC103853955, LOC103853965, LOC103853976, LOC103853983, LOC103853988, LOC103853989, LOC103853995, LOC103854005, LOC103854006, LOC103854019, LOC103854038, LOC103854075, LOC103854086, LOC103854095, LOC103854101, LOC103854104, LOC103854131,
LOC103854137, LOC103854143, LOC103854147, LOC103854167, LOC103854175, LOC103854218, LOC103854243, LOC103854258, LOC103854263, LOC103854274, LOC103854277, LOC103854281, LOC103854298, LOC103854301, LOC103854303, LOC103854319, LOC103854362, LOC103854371, LOC103854384, LOC103854417, LOC103854432, LOC103854457, LOC103854469, LOC103854472, LOC103854496,
LOC103854500, LOC103854509, LOC103854528, LOC103854532, LOC103854533, LOC103854550, LOC103854569, LOC103854576, LOC103854589, LOC103854601, LOC103854627, LOC103854628, LOC103854633, LOC103854639, LOC103854655, LOC103854681, LOC103854689, LOC103854690, LOC103854699, LOC103854706, LOC103854724, LOC103854732, LOC103854768, LOC103854800, LOC103854826,
LOC103854869, LOC103854879, LOC103854881, LOC103854900, LOC103854901, LOC103854916, LOC103854930, LOC103854933, LOC103854965, LOC103854971, LOC103854972, LOC103854973, LOC103854974, LOC103854977, LOC103855005, LOC103855013, LOC103855020, LOC103855030, LOC103855070, LOC103855095, LOC103855109, LOC103855119, LOC103855139, LOC103855140, LOC103855147,
LOC103855176, LOC103855192, LOC103855194, LOC103855208, LOC103855216, LOC103855218, LOC103855223, LOC103855229, LOC103855231, LOC103855236, LOC103855245, LOC103855262, LOC103855271, LOC103855272, LOC103855286, LOC103855291, LOC103855310, LOC103855324, LOC103855332, LOC103855338, LOC103855339, LOC103855353, LOC103855355, LOC103855359, LOC103855375,
LOC103855384, LOC103855418, LOC103855419, LOC103855422, LOC103855436, LOC103855446, LOC103855451, LOC103855452, LOC103855457, LOC103855459, LOC103855476, LOC103855479, LOC103855480, LOC103855495, LOC103855506, LOC103855508, LOC103855514, LOC103855517, LOC103855525, LOC103855530, LOC103855531, LOC103855554, LOC103855561, LOC103855565, LOC103855570,
LOC103855571, LOC103855572, LOC103855579, LOC103855584, LOC103855588, LOC103855590, LOC103855597, LOC103855613, LOC103855625, LOC103855630, LOC103855668, LOC103855681, LOC103855692, LOC103855695, LOC103855700, LOC103855711, LOC103855732, LOC103855734, LOC103855739, LOC103855760, LOC103855776, LOC103855785, LOC103855796, LOC103855814, LOC103855819,
LOC103855828, LOC103855833, LOC103855834, LOC103855835, LOC103855840, LOC103855849, LOC103855854, LOC103855861, LOC103855867, LOC103855886, LOC103855900, LOC103855906, LOC103855916, LOC103855919, LOC103855927, LOC103855931, LOC103855942, LOC103855947, LOC103855958, LOC103855962, LOC103855982, LOC103855992, LOC103855994, LOC103856000, LOC103856007,
LOC103856010, LOC103856030, LOC103856031, LOC103856033, LOC103856046, LOC103856064, LOC103856075, LOC103856090, LOC103856094, LOC103856116, LOC103856126, LOC103856136, LOC103856142, LOC103856143, LOC103856149, LOC103856163, LOC103856203, LOC103856228, LOC103856245, LOC103856259, LOC103856260, LOC103856306, LOC103856309, LOC103856316, LOC103856323,
LOC103856337, LOC103856353, LOC103856365, LOC103856367, LOC103856414, LOC103856420, LOC103856429, LOC103856435, LOC103856447, LOC103856452, LOC103856461, LOC103856510, LOC103856527, LOC103856553, LOC103856558, LOC103856561, LOC103856568, LOC103856569, LOC103856570, LOC103856573, LOC103856583, LOC103856588, LOC103856605, LOC103856609, LOC103856632,
LOC103856645, LOC103856650, LOC103856651, LOC103856664, LOC103856669, LOC103856671, LOC103856682, LOC103856686, LOC103856690, LOC103856691, LOC103856695, LOC103856703, LOC103856706, LOC103856709, LOC103856714, LOC103856733, LOC103856743, LOC103856751, LOC103856752, LOC103856753, LOC103856758, LOC103856764, LOC103856769, LOC103856771, LOC103856795,
LOC103856812, LOC103856815, LOC103856840, LOC103856846, LOC103856876, LOC103856878, LOC103856896, LOC103856903, LOC103856908, LOC103856910, LOC103856911, LOC103856926, LOC103856933, LOC103856943, LOC103856979, LOC103856985, LOC103856986, LOC103857008, LOC103857018, LOC103857034, LOC103857036, LOC103857051, LOC103857066, LOC103857075, LOC103857100,
LOC103857105, LOC103857111, LOC103857118, LOC103857132, LOC103857153, LOC103857173, LOC103857186, LOC103857205, LOC103857207, LOC103857263, LOC103857264, LOC103857266, LOC103857267, LOC103857283, LOC103857284, LOC103857323, LOC103857325, LOC103857329, LOC103857335, LOC103857340, LOC103857341, LOC103857353, LOC103857359, LOC103857362, LOC103857368,
LOC103857396, LOC103857412, LOC103857424, LOC103857426, LOC103857444, LOC103857455, LOC103857474, LOC103857477, LOC103857501, LOC103857503, LOC103857507, LOC103857509, LOC103857511, LOC103857557, LOC103857569, LOC103857582, LOC103857585, LOC103857598, LOC103857604, LOC103857620, LOC103857633, LOC103857645, LOC103857654, LOC103857663, LOC103857672,
LOC103857673, LOC103857689, LOC103857694, LOC103857696, LOC103857697, LOC103857715, LOC103857719, LOC103857722, LOC103857743, LOC103857759, LOC103857764, LOC103857766, LOC103857774, LOC103857797, LOC103857803, LOC103857816, LOC103857819, LOC103857820, LOC103857833, LOC103857838, LOC103857876, LOC103857896, LOC103857898, LOC103857909, LOC103857914,
LOC103857923, LOC103857927, LOC103857929, LOC103857930, LOC103857937, LOC103857952, LOC103857958, LOC103857981, LOC103857986, LOC103857987, LOC103857989, LOC103857992, LOC103857996, LOC103858005, LOC103858019, LOC103858020, LOC103858036, LOC103858038, LOC103858107, LOC103858108, LOC103858109, LOC103858116, LOC103858126, LOC103858161, LOC103858172,
LOC103858184, LOC103858185, LOC103858194, LOC103858197, LOC103858198, LOC103858201, LOC103858202, LOC103858213, LOC103858215, LOC103858232, LOC103858234, LOC103858244, LOC103858252, LOC103858262, LOC103858263, LOC103858270, LOC103858273, LOC103858274, LOC103858280, LOC103858284, LOC103858285, LOC103858287, LOC103858305, LOC103858308, LOC103858312,
LOC103858318, LOC103858320, LOC103858337, LOC103858339, LOC103858345, LOC103858346, LOC103858363, LOC103858365, LOC103858366, LOC103858368, LOC103858370, LOC103858385, LOC103858387, LOC103858420, LOC103858434, LOC103858445, LOC103858446, LOC103858456, LOC103858457, LOC103858468, LOC103858476, LOC103858478, LOC103858480, LOC103858487, LOC103858492,
LOC103858494, LOC103858523, LOC103858528, LOC103858535, LOC103858542, LOC103858551, LOC103858558, LOC103858565, LOC103858572, LOC103858574, LOC103858575, LOC103858599, LOC103858610, LOC103858613, LOC103858619, LOC103858627, LOC103858644, LOC103858645, LOC103858658, LOC103858665, LOC103858678, LOC103858682, LOC103858689, LOC103858696, LOC103858699,
LOC103858732, LOC103858750, LOC103858760, LOC103858769, LOC103858774, LOC103858780, LOC103858809, LOC103858851, LOC103858853, LOC103858859, LOC103858876, LOC103858877, LOC103858895, LOC103858896, LOC103858898, LOC103858902, LOC103858908, LOC103858909, LOC103858930, LOC103858965, LOC103858966, LOC103859003, LOC103859017, LOC103859021, LOC103859024,
LOC103859026, LOC103859032, LOC103859034, LOC103859037, LOC103859058, LOC103859068, LOC103859075, LOC103859083, LOC103859086, LOC103859098, LOC103859105, LOC103859107, LOC103859118, LOC103859124, LOC103859128, LOC103859148, LOC103859149, LOC103859157, LOC103859175, LOC103859177, LOC103859178, LOC103859189, LOC103859202, LOC103859229, LOC103859231,
LOC103859236, LOC103859245, LOC103859272, LOC103859274, LOC103859279, LOC103859299, LOC103859304, LOC103859316, LOC103859334, LOC103859338, LOC103859340, LOC103859342, LOC103859349, LOC103859376, LOC103859392, LOC103859396, LOC103859410, LOC103859411, LOC103859417, LOC103859444, LOC103859451, LOC103859469, LOC103859484, LOC103859491, LOC103859494,
LOC103859507, LOC103859513, LOC103859515, LOC103859548, LOC103859549, LOC103859551, LOC103859557, LOC103859575, LOC103859579, LOC103859581, LOC103859584, LOC103859599, LOC103859604, LOC103859606, LOC103859613, LOC103859616, LOC103859623, LOC103859627, LOC103859629, LOC103859631, LOC103859640, LOC103859646, LOC103859647, LOC103859648, LOC103859661,
LOC103859670, LOC103859696, LOC103859711, LOC103859714, LOC103859723, LOC103859728, LOC103859733, LOC103859735, LOC103859752, LOC103859782, LOC103859797, LOC103859799, LOC103859810, LOC103859811, LOC103859815, LOC103859843, LOC103859866, LOC103859874, LOC103859878, LOC103859885, LOC103859895, LOC103859897, LOC103859901, LOC103859916, LOC103859919,
LOC103859920, LOC103859926, LOC103859947, LOC103859973, LOC103859980, LOC103859991, LOC103860004, LOC103860041, LOC103860047, LOC103860056, LOC103860061, LOC103860062, LOC103860066, LOC103860067, LOC103860086, LOC103860090, LOC103860094, LOC103860095, LOC103860102, LOC103860129, LOC103860195, LOC103860196, LOC103860247, LOC103860251, LOC103860255,
LOC103860256, LOC103860262, LOC103860269, LOC103860280, LOC103860282, LOC103860285, LOC103860304, LOC103860307, LOC103860314, LOC103860319, LOC103860320, LOC103860326, LOC103860331, LOC103860337, LOC103860350, LOC103860353, LOC103860361, LOC103860363, LOC103860372, LOC103860388, LOC103860391, LOC103860421, LOC103860428, LOC103860433, LOC103860437

Regulon: LOC103835295 targets
